Organism: Populus alba x Populus glandulosa

Ligands in cell-cell communication lists:
- Pag.A04G000469.1.v3.1: listed by PlantPhoneDB; from orthologs
- Pag.B03G001335.2.v3.1: listed by PlantPhoneDB; from orthologs
- Pag.B04G000432.1.v3.1: listed by PlantPhoneDB; from orthologs
- Pag.B10G000737.1.v3.1: listed by PlantPhoneDB; from orthologs

Receptor: Pag.A02G000468.2.v3.1